Vitamin D receptor pathway
Canis familiaris pathway, WikiPathways WP2877
This pathway was inferred from Homo sapiens pathway WP2877.gpml (WP2877_r137751) with a 82.0% conversion rate.
Classified as: vitamin D signaling pathway

The vitamin D receptor (VDR, a.k.a. NR1I1) is a nuclear receptor that responds to binding of vitamin D and subsequently forms a dimer with RXR to induce transcription of its target genes. It mainly regulates genes cytochrome P450 genes involved in xenobiotic biotransformation.

Proteins on this pathway have targeted assays available via the CPTAC Assay Portal.

Interactions:
- VDR ligand -> VDR [nucleus]
- VDR [nucleus] -> VDR:Ligand complex
- VDR:Ligand complex -> VDRE (VDR:Ligand:RXRA complex) (with RXRA [nucleus])

Also drawn, without a connecting line: VDR target genes (BCL6, STS, LRRC25, TREM1, LPGAT1, ITGAM, IRF4, HLA-DRB1, CLEC16A, HSD17B2, CDKAL1, COL13A1, TNFAIP3, FGF23, CYP24A1, CST6, DEFB4A, CD40, PRKCQ, IRF5, IL1RL1, HLA-DQA1, CLPTM1L, CAMP, TNFSF4, STAM, HIF1A, CTLA4, CLMN, MXD1, PTH, TRPV5, TRPV6, CYP27B1, PTGER4, TNFSF11, PRDM1, RASGRP1, SLC34A2, CYP7A1, CYP2B6, CYP2C9, THBD, KL, CASP5, TRAK1, LRP5, DUSP10, SEMA3B, KLK6 (KLK5), SULT2A1, SERPINB1, NRIP1, CYP3A12, SPP1, CEACAM1, PTHLH, S100A2, BGLAP, ASAP2, ID4, SOSTDC1, BTLA, CD14, KLF4, ALOX5, IL12A, ADGRE5, SLC37A2, SATB1, CBS, LRRC8A, MYO9B, BDKRB1, NINJ1, CD200, CD9, TPM1, ALPI, SLC2A4, CYP1A1, S100G, ATP2C2, SLC8A1, CALB1, B9D2 (TGFB1), STEAP4 (LOC119876970), ADAMTS5, TNFRSF11B, HILPDA, CLDN2, ATP2B1, SULT1C2, S100A9, MED9, LCE1F, ABCD1, CDX2, DACT2, KNG1, IRF8, MX1 (MX2), NOX1, TGFB2, ORM2 (LOC100685620), EPHB4, ABCB1, JUNB, CYP2S1, G6PD, S100A8, TIMP3, CEBPA, CDC34, GXYLT2, CASP14, ORM1 (LOC100685620), LCE1D, ABCA11, EFNA5, TIMP2, KRTAP4-1, KRT13, KRT71, KRTAP10-4 (LOC610875), S100A4, SPRR1B (LOC119868937), S100A6, KRTAP10-2, KRTAP5-4, LCE2B, KRT34, KRTAP5-1, KRT16, KRTAP10-7, KRT37, KRTAP8-1, SALL4, CRACR2B, HNF1A, CRACR2A, CYP2D15, ID1, KRTAP10-9 (LOC610875), DEFB109C, KRTAP12-2, DEFB132, CREG2, COLEC11, ZNF257 (LOC111089988), CST1, CA9, PNOC, DNER, DND1, CDKN1A, LGALS9, CDKN1B, IL25, SFRP1, ADRA1B, BMP6, IGSF9B, ADRB2, MEG8, NFATC2, CCND1, CDKN2D, GADD45A, CCNE1, CDKN2A, CDK2, CDKN2B, CDKN2C, CCNC, MYC, FOXO1, IGFBP1, IGFBP3, PPARD, IGFBP5, G0S2)

Genes and proteins (164): BCL6, STS, LRRC25, TREM1, LPGAT1, ITGAM, VDR, RXRA, IRF4, CLEC16A, HSD17B2, CDKAL1, COL13A1, TNFAIP3, FGF23, CYP24A1, CST6, DEFB4A, CD40, PRKCQ, IRF5, CLPTM1L, CAMP, TNFSF4, STAM, HIF1A, CTLA4, CLMN, MXD1, PTH, TRPV5, TRPV6, CYP27B1, PTGER4, TNFSF11, PRDM1, RASGRP1, SLC34A2, CYP7A1, CYP2B6, THBD, KL, TRAK1, LRP5, DUSP10, SEMA3B, KLK5, SERPINB1, NRIP1, CYP3A12, SPP1, CEACAM1, PTHLH, S100A2, BGLAP, ASAP2, ID4, SOSTDC1, BTLA, CD14, KLF4, ALOX5, IL12A, ADGRE5, SLC37A2, SATB1, CBS, LRRC8A, MYO9B, BDKRB1, NINJ1, CD200, CD9, TPM1, ALPI, SLC2A4, CYP1A1, S100G, ATP2C2, SLC8A1, CALB1, TGFB1, LOC119876970, ADAMTS5, TNFRSF11B, HILPDA, CLDN2, ATP2B1, SULT1C2, S100A9, MED9, ABCD1, CDX2, DACT2, KNG1, IRF8, MX2, NOX1, TGFB2, LOC100685620, EPHB4, ABCB1, JUNB, CYP2S1, G6PD, S100A8, TIMP3, CEBPA, CDC34, GXYLT2, CASP14, EFNA5, TIMP2, KRT13, KRT71, LOC610875, S100A4, LOC119868937, S100A6, KRTAP5-4, KRT34, KRT16, KRT37, KRTAP8-1, SALL4, CRACR2B, HNF1A, CRACR2A, CYP2D15, ID1, DEFB132, CREG2, COLEC11, LOC111089988, CA9, PNOC, DNER, DND1, CDKN1A, LGALS9, CDKN1B, IL25, SFRP1, ADRA1B, BMP6, IGSF9B, ADRB2, NFATC2, CCND1, CDKN2D, GADD45A, CCNE1, CDKN2A, CDK2, CDKN2B, CDKN2C, CCNC, MYC, FOXO1, IGFBP1, IGFBP3, PPARD, IGFBP5, G0S2

Metabolites: Ligand, VDR ligand

Diagram labels: TATA box
Notes on components:
- VDR: vitamin D (1,25- dihydroxyvitamin D3) receptor
- RXRA: retinoid X receptor, alpha
- CYP7A1: cytochrome P450, family 7, subfamily A, polypeptide 1
- CYP2B6: cytochrome P450, family 2, subfamily B, polypeptide 6
- CYP2C9: cytochrome P450, family 2, subfamily C, polypeptide 9
Literature for components:
- CYP7A1: PMID 19106115
- CYP2B6: PMID 15581595
- CYP2C9: PMID 15581595
References:
- Timsit YE et al. (2007) CAR and PXR: the xenobiotic-sensing receptors. Steroids. PMID 17284330
- Handschin C et al. (2005) Regulatory network of lipid-sensing nuclear receptors: roles for CAR, PXR, LXR, and FXR. Arch Biochem Biophys. PMID 15581595
- Nilsson S et al. (2011) Estrogen receptors: therapies targeted to receptor subtypes. Clin Pharmacol Ther. PMID 21124311
- Weiss C et al. (2005) TCDD induces c-jun expression via a novel Ah (dioxin) receptor-mediated p38-MAPK-dependent pathway. Oncogene. PMID 15897893
- Han S et al. (2009) Mechanism of vitamin D receptor inhibition of cholesterol 7alpha-hydroxylase gene transcription in human hepatocytes. Drug Metab Dispos. PMID 19106115
- Haarmann-Stemmann T et al. (2009) Growth factors, cytokines and their receptors as downstream targets of arylhydrocarbon receptor (AhR) signaling pathways. Biochem Pharmacol. PMID 18848820
- Gadaleta RM et al. (2010) Bile acids and their nuclear receptor FXR: Relevance for hepatobiliary and gastrointestinal disease. Biochim Biophys Acta. PMID 20399894
- Pascussi JM et al. (2003) The expression of CYP2B6, CYP2C9 and CYP3A4 genes: a tangle of networks of nuclear and steroid receptors. Biochim Biophys Acta. PMID 12573484
- Haussler MR et al. (2011) Vitamin D receptor (VDR)-mediated actions of 1alpha,25(OH)2vitamin D3: genomic and non-genomic mechanisms. Best Pract Res Clin Endocrinol Metab. PMID 21872797
- Drocourt L et al. (2002) Expression of CYP3A4, CYP2B6, and CYP2C9 is regulated by the vitamin D receptor pathway in primary human hepatocytes. J Biol Chem. PMID 11991950
- Lindsey S et al. (2011) The aryl hydrocarbon receptor (AHR) transcription factor regulates megakaryocytic polyploidization. Br J Haematol. PMID 21226706
- Marchand A et al. (2005) 2,3,7,8-Tetrachlorodibenzo-p-dioxin induces insulin-like growth factor binding protein-1 gene expression and counteracts the negative effect of insulin. Mol Pharmacol. PMID 15496506
- Maglich JM et al. (2003) Identification of a novel human constitutive androstane receptor (CAR) agonist and its use in the identification of CAR target genes. J Biol Chem. PMID 12611900
- Echchgadda I et al. (2007) The xenobiotic-sensing nuclear receptors pregnane X receptor, constitutive androstane receptor, and orphan nuclear receptor hepatocyte nuclear factor 4alpha in the regulation of human steroid-/bile acid-sulfotransferase. Mol Endocrinol. PMID 17595319
- Cai Y et al. (2002) The role of hepatocyte RXR alpha in xenobiotic-sensing nuclear receptor-mediated pathways. Eur J Pharm Sci. PMID 11803135
- Yasunami Y et al. (2004) C-jun N-terminal kinase modulates 1,25-dihydroxyvitamin D3-induced cytochrome P450 3A4 gene expression. Drug Metab Dispos. PMID 15205382
- Deeb KK et al. (2007) Vitamin D signalling pathways in cancer: potential for anticancer therapeutics. Nat Rev Cancer. PMID 17721433
- Pike JW et al. (2012) Regulation of target gene expression by the vitamin D receptor - an update on mechanisms. Rev Endocr Metab Disord. PMID 21870057
- Gao H et al. (2008) Genome-wide identification of estrogen receptor alpha-binding sites in mouse liver. Mol Endocrinol. PMID 17901129
- Wang TT et al. (2005) Large-scale in silico and microarray-based identification of direct 1,25-dihydroxyvitamin D3 target genes. Mol Endocrinol. PMID 16002434
- Fijten RR et al. (2013) Pathways for ligand activated nuclear receptors to unravel the genomic responses induced by hepatotoxicants. Curr Drug Metab. PMID 24261707
- Wang JC et al. (2004) Chromatin immunoprecipitation (ChIP) scanning identifies primary glucocorticoid receptor target genes. Proc Natl Acad Sci U S A. PMID 15501915
- Hashimoto K et al. (2011) Crosstalk of thyroid hormone receptor and liver X receptor in lipid metabolism and beyond [Review]. Endocr J. PMID 21908933
- Le Vee M et al. (2010) Involvement of aryl hydrocarbon receptor in basal and 2,3,7,8-tetrachlorodibenzo-p-dioxin-induced expression of target genes in primary human hepatocytes. Toxicol In Vitro. PMID 20619336
- Ryynänen J et al. (2013) Gene regulatory scenarios of primary 1,25-dihydroxyvitamin d3 target genes in a human myeloid leukemia cell line. Cancers (Basel). PMID 24202443
- Xu RX et al. (2004) A structural basis for constitutive activity in the human CAR/RXRalpha heterodimer. Mol Cell. PMID 15610735
- Wilfinger J et al. (2014) Primary vitamin D receptor target genes as biomarkers for the vitamin D3 status in the hematopoietic system. J Nutr Biochem. PMID 24854954
- Bouillon R et al. (2014) Vitamin D and energy homeostasis: of mice and men. Nat Rev Endocrinol. PMID 24247221
- Bock KW (2011) From differential induction of UDP-glucuronosyltransferases in rat liver to characterization of responsible ligand-activated transcription factors, and their multilevel crosstalk in humans. Biochem Pharmacol. PMID 21420387
- Tachibana K et al. (2005) Gene expression profiling of potential peroxisome proliferator-activated receptor (PPAR) target genes in human hepatoblastoma cell lines inducibly expressing different PPAR isoforms. Nucl Recept. PMID 16197558
- Krogsdam AM et al. (2002) Nuclear receptor corepressor-dependent repression of peroxisome-proliferator-activated receptor delta-mediated transactivation. Biochem J. PMID 11903058
- Carlberg C et al. (2013) Primary vitamin D target genes allow a categorization of possible benefits of vitamin D3 supplementation. PLoS One. PMID 23923049
- Carlberg C et al. (2009) A genomic perspective on vitamin D signaling. Anticancer Res. PMID 19667142
- Jeon MS et al. (2000) The murine IL-2 promoter contains distal regulatory elements responsive to the Ah receptor, a member of the evolutionarily conserved bHLH-PAS transcription factor family. J Immunol. PMID 11120824
- Hariparsad N et al. (2009) Identification of pregnane-X receptor target genes and coactivator and corepressor binding to promoter elements in human hepatocytes. Nucleic Acids Res. PMID 19129222
- Li AC et al. (2004) PPAR- and LXR-dependent pathways controlling lipid metabolism and the development of atherosclerosis. J Lipid Res. PMID 15489539
- Goeman F et al. (2014) VDR primary targets by genome-wide transcriptional profiling. J Steroid Biochem Mol Biol. PMID 24726990
- Pavek P et al. (2008) Xenobiotic-induced transcriptional regulation of xenobiotic metabolizing enzymes of the cytochrome P450 superfamily in human extrahepatic tissues. Curr Drug Metab. PMID 18288955
- Hockley SL et al. (2007) AHR- and DNA-damage-mediated gene expression responses induced by benzo(a)pyrene in human cell lines. Chem Res Toxicol. PMID 17944540
- Rowlands JC et al. (1997) Aryl hydrocarbon receptor-mediated signal transduction. Crit Rev Toxicol. PMID 9099515
- Mandard S et al. (2004) Peroxisome proliferator-activated receptor alpha target genes. Cell Mol Life Sci. PMID 14999402
- Rodríguez-Sosa M et al. (2005) Over-production of IFN-gamma and IL-12 in AhR-null mice. FEBS Lett. PMID 16289099
- Vezina CM et al. (2004) Subchronic exposure to TCDD, PeCDF, PCB126, and PCB153: effect on hepatic gene expression. Environ Health Perspect. PMID 15598615
- Echchgadda I et al. (2004) Dehydroepiandrosterone sulfotransferase is a target for transcriptional induction by the vitamin D receptor. Mol Pharmacol. PMID 14978251
- Ramagopalan SV et al. (2010) A ChIP-seq defined genome-wide map of vitamin D receptor binding: associations with disease and evolution. Genome Res. PMID 20736230
- Matilainen M et al. (2005) Regulation of multiple insulin-like growth factor binding protein genes by 1alpha,25-dihydroxyvitamin D3. Nucleic Acids Res. PMID 16186133
- Seuter S et al. (2014) The ASAP2 gene is a primary target of 1,25-dihydroxyvitamin D3 in human monocytes and macrophages. J Steroid Biochem Mol Biol. PMID 23999061
- Mimura J et al. (2003) Functional role of AhR in the expression of toxic effects by TCDD. Biochim Biophys Acta. PMID 12573486
- Köhle C et al. (2007) Coordinate regulation of Phase I and II xenobiotic metabolisms by the Ah receptor and Nrf2. Biochem Pharmacol. PMID 17266942
- Ryynänen J et al. (2014) Changes in vitamin D target gene expression in adipose tissue monitor the vitamin D response of human individuals. Mol Nutr Food Res. PMID 24975273
- Maglich JM et al. (2004) The nuclear receptor CAR is a regulator of thyroid hormone metabolism during caloric restriction. J Biol Chem. PMID 15004031
- Weiss C et al. (2008) TCDD deregulates contact inhibition in rat liver oval cells via Ah receptor, JunD and cyclin A. Oncogene. PMID 17952121
- Haussler MR et al. (2013) Molecular mechanisms of vitamin D action. Calcif Tissue Int. PMID 22782502
- . PMID 12573484
- Carlberg C et al. (2012) The first genome-wide view of vitamin D receptor locations and their mechanistic implications. Anticancer Res. PMID 22213316
- Rochette-Egly C et al. (2009) Dynamic and combinatorial control of gene expression by nuclear retinoic acid receptors (RARs). Nucl Recept Signal. PMID 19471584
- Chatterjee B et al. (2005) Vitamin D receptor regulation of the steroid/bile acid sulfotransferase SULT2A1. Methods Enzymol. PMID 16399349
- Sugatani J et al. (2001) The phenobarbital response enhancer module in the human bilirubin UDP-glucuronosyltransferase UGT1A1 gene and regulation by the nuclear receptor CAR. Hepatology. PMID 11343253
- Smoak KA et al. (2004) Mechanisms of glucocorticoid receptor signaling during inflammation. Mech Ageing Dev. PMID 15541765
- Willson TM et al. (2002) PXR, CAR and drug metabolism. Nat Rev Drug Discov. PMID 12120277